# Chromatin organisation > chromatin structure > DNA wrapping > histone (H3)

Organism: Quercus lobata
Source: MapMan bin assignment (PLAZA 5.0)

Genes assigned to this bin (11):
QL06p033701, QL05p043435, QL01p005815, QL05p043400, QL06p048178, QL01p005737, QL01p005733, QL01p005824, QL05p043444, QL02p010889, QL01p008631

Identifier: 12.1.1.3
Parent bin: Chromatin organisation > chromatin structure > DNA wrapping
